One subsystem of AGORA2 Bradyrhizobium yuanmingense BR3267, a genome-scale metabolic model of Bradyrhizobium yuanmingense BR3267, version 2.01: 11 reactions and 14 genes.

1. adenylsuccinate lyase, EC 4.3.2.2
   N6-(1,2-Dicarboxyethyl)-AMP ⇌ AMP + Fumarate  (cytosol)
   Genes: AOQ72_RS27835

2. adenylosuccinate lyase, EC 4.3.2.2
   (S)-2-[5-Amino-1-(5-phospho-D-ribosyl)imidazole-4-carboxamido]succinate ⇌ 5-Amino-1-(5-Phospho-D-ribosyl)imidazole-4-carboxamide + Fumarate  (cytosol)
   Genes: AOQ72_RS27835

3. Phosphoribosylaminoimidazolecarboxamide Formyltransferase, EC 2.1.2.3
   10-Formyltetrahydrofolate + 5-Amino-1-(5-Phospho-D-ribosyl)imidazole-4-carboxamide ⇌ 5-Formamido-1-(5-phospho-D-ribosyl)imidazole-4-carboxamide + 5,6,7,8-Tetrahydrofolate  (cytosol)
   Genes: AOQ72_RS00515 and AOQ72_RS00515

4. IMP Cyclohydrolase, EC 2.1.2.3, 3.5.4.10
   Water + IMP ⇌ 5-Formamido-1-(5-phospho-D-ribosyl)imidazole-4-carboxamide  (cytosol)
   Genes: AOQ72_RS00515 and AOQ72_RS00515

5. Glutamine Phosphoribosyldiphosphate Amidotransferase, EC 2.4.2.14
   L-glutamine + Water + 5-Phospho-alpha-D-ribose 1-diphosphate → L-glutamate + Diphosphate + 5-Phospho-beta-D-ribosylamine  (cytosol)
   Genes: AOQ72_RS23540 or AOQ72_RS34815

6. phosphoribosylglycinamide synthetase, EC 6.3.4.13
   ATP + Glycine + 5-Phospho-beta-D-ribosylamine → ADP + N1-(5-Phospho-D-ribosyl)glycinamide + proton + hydrogenphosphate  (cytosol)
   Genes: AOQ72_RS13780

7. phosphoribosylglycinamide formyltransferase, irreversible, EC 2.1.2.2
   10-Formyltetrahydrofolate + N1-(5-Phospho-D-ribosyl)glycinamide → N2-Formyl-N1-(5-phospho-D-ribosyl)glycinamide + proton + 5,6,7,8-Tetrahydrofolate  (cytosol)
   Genes: AOQ72_RS23895

8. Phosphoribosylformylglycinamidine Synthase, EC 6.3.5.3
   ATP + N2-Formyl-N1-(5-phospho-D-ribosyl)glycinamide + L-glutamine + Water → ADP + 2-(Formamido)-N1-(5-phospho-D-ribosyl)acetamidine + L-glutamate + proton + hydrogenphosphate  (cytosol)
   Genes: AOQ72_RS27675 and AOQ72_RS27715 and AOQ72_RS27660

9. phosphoribosylaminoimidazole synthase, EC 6.3.3.1
   ATP + 2-(Formamido)-N1-(5-phospho-D-ribosyl)acetamidine → ADP + 5-amino-1-(5-phospho-D-ribosyl)imidazole + 2 proton + hydrogenphosphate  (cytosol)
   Genes: AOQ72_RS23890

10. Phosphoribosylaminoimidazole carboxylase, EC 4.1.1.21
   5-amino-1-(5-phospho-D-ribosyl)imidazole + ATP + Bicarbonate → 5-amino-1-(5-phospho-D-ribosyl)imidazole-4-carboxylate + ADP + proton + hydrogenphosphate  (cytosol)
   Genes: AOQ72_RS16630 and AOQ72_RS16635

11. phosphoribosylaminoimidazolesuccinocarboxamide synthase, EC 6.3.2.6
   5-amino-1-(5-phospho-D-ribosyl)imidazole-4-carboxylate + L-aspartate + ATP → (S)-2-[5-Amino-1-(5-phospho-D-ribosyl)imidazole-4-carboxamido]succinate + ADP + proton + hydrogenphosphate  (cytosol)
   Genes: AOQ72_RS27655 or AOQ72_RS01005

Genes: AOQ72_RS27835, AOQ72_RS00515, AOQ72_RS16630, AOQ72_RS16635, AOQ72_RS23895, AOQ72_RS23540, AOQ72_RS34815, AOQ72_RS13780, AOQ72_RS23890, AOQ72_RS27655, AOQ72_RS01005, AOQ72_RS27675, AOQ72_RS27715, AOQ72_RS27660

Subsystem: Purine synthesis